RNA polymerase - Ligilactobacillus salivarius CECT 5713
KEGG pathway lsi03020
Organism: Ligilactobacillus salivarius CECT 5713 (Prokaryotes > Bacteria > Bacilli > Ligilactobacillus)
Derived from the reference map by orthology, which does not show that the pathway is active here.
Class: Genetic Information Processing > Transcription

Genes
* rpoB (HN6_00188): DNA-directed RNA polymerase subunit beta (RNAP subunit beta) (Transcriptase subunit beta) (RNA polymerase subunit beta) [K03043; EC 2.7.7.6]
* rpoC (HN6_00189): DNA-directed RNA polymerase subunit beta' (RNAP subunit beta') (Transcriptase subunit beta') (RNA polymerase subunit beta') [K03046; EC 2.7.7.6]
* rpoA (HN6_01184): DNA-directed RNA polymerase subunit alpha (RNAP subunit alpha) (Transcriptase subunit alpha) (RNA polymerase subunit alpha) [K03040; EC 2.7.7.6]
* rpoE (HN6_00283): Probable DNA-directed RNA polymerase subunit delta (RNAP delta factor) [K03048]
